IMP biosynthesis via salvage pathway in Hyalangium minutum

Class: Purine metabolism. Proteins placed by automatic annotation (unreviewed entries).

Sub-pathway: IMP from hypoxanthine
Step 1 of 1: hypoxanthine phosphoribosyltransferase (EC 2.4.2.8). Genes: DB31_0515 (A0A085WX40)
  GMP + diphosphate = guanine + 5-phospho-alpha-D-ribose 1-diphosphate [RHEA:25424]
  IMP + diphosphate = hypoxanthine + 5-phospho-alpha-D-ribose 1-diphosphate [RHEA:17973]
